Organism: Pseudohoeflea suaedae. Proteins placed by automatic annotation (unreviewed entries).

Sub-pathway: AMP from ADP
Step 1 of 1: adenylate kinase (EC 2.7.4.3). Genes: adk (E2A64_12655, A0A4R5PKH1)
  AMP + ATP = 2 ADP [RHEA:12973]

Sub-pathway: AMP from adenine
Step 1 of 1: adenine phosphoribosyltransferase (EC 2.4.2.7). Genes: apt (E2A64_17065, A0A4R5PHJ8)
  AMP + diphosphate = 5-phospho-alpha-D-ribose 1-diphosphate + adenine [RHEA:16609]

Pathway: AMP biosynthesis via salvage pathway (purine metabolism) in Pseudohoeflea suaedae.
